Organism: Sinorhizobium glycinis. Proteins placed by automatic annotation (unreviewed entries).

Member: gamma-glutamyltransferase (EC 2.3.2.2); glutathione gamma-glutamate hydrolase (EC 3.4.19.13). Genes: ggt (AU381_20350, A0A178XPZ5)
  an N-terminal (5-L-glutamyl)-[peptide] + an alpha-amino acid = 5-L-glutamyl amino acid + an N-terminal L-alpha-aminoacyl-[peptide] [RHEA:23904]
  glutathione + H2O = L-cysteinylglycine + L-glutamate [RHEA:28807]
  an S-substituted glutathione + H2O = an S-substituted L-cysteinylglycine + L-glutamate [RHEA:59468]

Pathway: glutathione metabolism (sulfur metabolism) in Sinorhizobium glycinis.
